A KEGG organism pathway
Organism: Rouxiella badensis subsp. acadiensis (Prokaryotes > Bacteria > Enterobacteria > Rouxiella)
Genes are placed on KEGG's reference pathway by orthology. The organism may not use every step.

Reaction sequence 1:
Step 1: L-Aspartate => Iminoaspartate. L-Aspartate + Oxygen <=> Iminoaspartate + Hydrogen peroxide (R00481, EC 1.4.3.16). Catalysed by L-aspartate oxidase: nadB (H2866_12185).
Step 2: Iminoaspartate => Quinolinate. Quinolinate + 2 H2O + Orthophosphate <=> Iminoaspartate + Glycerone phosphate (R04292, EC 2.5.1.72). Catalysed by quinolinate synthase: nadA (H2866_13640).
Step 3: Quinolinate => Nicotinate D-ribonucleotide. Nicotinate D-ribonucleotide + Diphosphate + CO2 <=> Quinolinate + 5-Phospho-alpha-D-ribose 1-diphosphate (R03348, EC 2.4.2.19). Catalysed by nicotinate-nucleotide pyrophosphorylase (carboxylating): nadC (H2866_11250).
Step 4: Nicotinate D-ribonucleotide <=> Deamino-NAD+. ATP + Nicotinate D-ribonucleotide <=> Diphosphate + Deamino-NAD+ (R03005, EC 2.7.7.1, 2.7.7.18). Catalysed by nicotinate-nucleotide adenylyltransferase: nadD (H2866_13245); HTH-type transcriptional regulator, transcriptional repressor of NAD biosynthesis genes: nadR (H2866_10760).
Step 5: Deamino-NAD+ => NAD+. ATP + Deamino-NAD+ + Ammonia <=> AMP + Diphosphate + NAD+ (R00189, EC 6.3.1.5). Catalysed by NAD+ synthase: nadE (H2866_18125).

Further reactions:
- Succinate semialdehyde => Succinate. Succinate semialdehyde + NAD+ + H2O <=> Succinate + NADH + H+ (R00713, EC 1.2.1.16, 1.2.1.24). Catalysed by succinate-semialdehyde dehydrogenase / glutarate-semialdehyde dehydrogenase: H2866_10055, H2866_13950; succinate-semialdehyde dehydrogenase: H2866_18875.
- Succinate semialdehyde => Succinate. Succinate semialdehyde + NADP+ + H2O <=> Succinate + NADPH + H+ (R00714, EC 1.2.1.16, 1.2.1.79). Catalysed by succinate-semialdehyde dehydrogenase / glutarate-semialdehyde dehydrogenase: H2866_10055, H2866_13950; succinate-semialdehyde dehydrogenase: H2866_18875.
- Nicotinate D-ribonucleotide <=> Nicotinate. Nicotinate D-ribonucleotide + Diphosphate + ADP + Orthophosphate <=> Nicotinate + 5-Phospho-alpha-D-ribose 1-diphosphate + ATP + H2O + H+ (R01724, EC 6.3.4.21). Catalysed by nicotinate phosphoribosyltransferase: pncB (H2866_14680).
- Nicotinate D-ribonucleotide => Nicotinate D-ribonucleoside. Nicotinate D-ribonucleotide + H2O <=> Nicotinate D-ribonucleoside + Orthophosphate (R03346, EC 3.1.3.5). Catalysed by 5'-nucleotidase: H2866_13355; 5'/3'-nucleotidase: surE (H2866_11665).
- Nicotinate D-ribonucleoside <=> Nicotinate. Nicotinate D-ribonucleoside + Orthophosphate <=> Nicotinate + alpha-D-Ribose 1-phosphate + H+ (R02295, EC 2.4.2.1). Catalysed by purine-nucleoside phosphorylase: deoD (H2866_10740).
- Deamino-NAD+ => Nicotinate D-ribonucleotide. Deamino-NAD+ + H2O <=> AMP + Nicotinate D-ribonucleotide (R03004, EC 3.6.1.22, 3.6.1.9). Catalysed by NAD+ diphosphatase: nudC (H2866_09485); nucleoside triphosphate diphosphatase: mazG (H2866_11565).
- Nicotinamide => Nicotinate. Nicotinamide + H2O <=> Nicotinate + Ammonia (R01268, EC 3.5.1.19). Catalysed by nicotinamidase/pyrazinamidase: pncA (H2866_18210).
- NAD+ => Nicotinamide D-ribonucleotide. NAD+ + H2O <=> AMP + Nicotinamide D-ribonucleotide (R00103, EC 3.6.1.22, 3.6.1.9). Catalysed by NAD+ diphosphatase: nudC; nucleoside triphosphate diphosphatase: mazG.
- Nicotinamide D-ribonucleotide <=> NAD+. ATP + Nicotinamide D-ribonucleotide <=> Diphosphate + NAD+ (R00137, EC 2.7.7.1, 2.7.7.18). Catalysed by nicotinate-nucleotide adenylyltransferase: nadD; HTH-type transcriptional regulator, transcriptional repressor of NAD biosynthesis genes: nadR.
- NAD+ => NADP+. ATP + NAD+ <=> ADP + NADP+ (R00104, EC 2.7.1.23). Catalysed by NAD+ kinase: nadK (H2866_12155).
- NAD+ <=> NADP+. NADPH + NAD+ <=> NADP+ + NADH (R00112, EC 1.6.1.1). Catalysed by NAD(P) transhydrogenase: sthA (H2866_08720).
- NAD+ => Nicotinamide. NAD+ + Histone N6-acetyl-L-lysine + H2O <=> Nicotinamide + Histone-L-lysine + O-Acetyl-ADP-ribose + H+ (R10633, EC 2.3.1.286). Catalysed by NAD-dependent protein deacetylase/lipoamidase: cobB (H2866_15395).
- NAD+ => Nicotinamide. NAD+ + Protein N6-acetyl-L-lysine + H2O <=> Nicotinamide + Protein lysine + O-Acetyl-ADP-ribose + H+ (R10634, EC 2.3.1.286). Catalysed by NAD-dependent protein deacetylase/lipoamidase: cobB.
- NAD+ <=> NADP+. NADPH + NAD+ + H+ <=> NADP+ + NADH + H+ (R13176, EC 7.1.1.1). Catalysed by proton-translocating NAD(P)+ transhydrogenase subunit alpha: pntA (H2866_18495); proton-translocating NAD(P)+ transhydrogenase subunit beta: pntB (H2866_18500).
- Nicotinamide D-ribonucleotide => Nicotinate D-ribonucleotide. Nicotinamide D-ribonucleotide + H2O <=> Nicotinate D-ribonucleotide + Ammonia (R02322, EC 3.5.1.42). Catalysed by nicotinamide-nucleotide amidase: pncC (H2866_11710).
- Nicotinamide D-ribonucleotide => Nicotinamide-beta-riboside. Nicotinamide D-ribonucleotide + H2O <=> Nicotinamide-beta-riboside + Orthophosphate (R02323, EC 3.1.3.5). Catalysed by 5'-nucleotidase: H2866_13355; 5'/3'-nucleotidase: surE.
- Nicotinamide-beta-riboside <=> Nicotinamide. Nicotinamide-beta-riboside + Orthophosphate <=> Nicotinamide + alpha-D-Ribose 1-phosphate (R02294, EC 2.4.2.1). Catalysed by purine-nucleoside phosphorylase: deoD.
- Nicotinamide-beta-riboside => Nicotinamide D-ribonucleotide. ATP + Nicotinamide-beta-riboside <=> ADP + Nicotinamide D-ribonucleotide (R02324, EC 2.7.1.22). Catalysed by HTH-type transcriptional regulator, transcriptional repressor of NAD biosynthesis genes: nadR.

This pathway is Nicotinate and nicotinamide metabolism - Rouxiella badensis subsp. acadiensis.
KEGG pathway rbad00760
Class: Metabolism > Metabolism of cofactors and vitamins

Modules complete in this genome:
- NAD biosynthesis, aspartate => quinolinate => NAD (M00115)
